# mRNA surveillance pathway - Garra rufa (doctor fish)
KEGG pathway grf03015
Organism: Garra rufa (doctor fish) (Eukaryotes > Animals > Fishes > Cypriniformes)
Genes are placed on KEGG's reference pathway by orthology. The organism may not use every step.
Class: Genetic Information Processing > Translation

[Interactions and regulation (reference wiring, genes placed by orthology)]
Key: -> activation, -| inhibition, => induced expression, =| repressed expression, --- binding, -+- dissociation, ..> indirect effect, -/- lost interaction, ... state change.
ncbp1 --- ncbp2; 141343707 [UPF1]
nudt21 --- cpsf6/141333499 [CPSF6_7]
clp1 --- pcf11
the complex of fip1l1a/fip1l1b + cpsf3 + cpsf2/141283258 [CPSF2] + cpsf1 + cpsf4 --- the complex of wdr33 + wdr82 + ppp1cb group (ppp1cb, ppp1cab, ppp1cc, ppp1caa, 141316707 [PPP1C], 141330802 [PPP1C], 141334926 [PPP1C]) + ssu72
nxf1a/nxf1b --- nxt2
sympk --- the complex of cstf1 + cstf2 + cstf3
msi2b group (msi2b, msi1b, dazap1, msi2a, 141334906 [MSI]) --- pabpc1b/pabpc4/pabpc1a
etf1b --- the complex of 141343707 [UPF1] + upf2 + upf3b/upf3a
the complex of 141343707 [UPF1] + upf2 + upf3b/upf3a --- gspt1/gspt1l
gspt1/gspt1l --- pabpc1b/pabpc4/pabpc1a
smg1 --- ppp2caa group (ppp2caa, ppp2cab, ppp2cb, ppp2r1bb, ppp2r1ba, ppp2r2aa, ppp2r2ba, ppp2r2ab, ppp2r2ca, ppp2r3c, ppp2r3b, ppp2r5ca, ppp2r5d, ppp2r5eb, ppp2r5b, ppp2r5ea, ppp2r5a, 141334476 [PPP2R1], 141288281 [PPP2R2], 141344535 [PPP2R3]); smg7
smg1 -> 141343707 [UPF1] (phosphorylation, binding/association)
smg7 --- 141343707 [UPF1]
ppp2caa group --- smg6
smg6 --- 141343707 [UPF1]
hbs1l --- pelo

[Genes]
rnmt (141289844): mRNA (guanine-N7-)-methyltransferase [K00565; EC 2.1.1.56]
etf1b (141299292): peptide chain release factor subunit 1 [K03265]
gspt1 (141297659): peptide chain release factor subunit 3 [K03267]
gspt1l (141324152): peptide chain release factor subunit 3 [K03267]
ppp2r1bb (141284628): serine/threonine-protein phosphatase 2A regulatory subunit A [K03456]
141334476: serine/threonine-protein phosphatase 2A regulatory subunit A [K03456]
ppp2r1ba (141334717): serine/threonine-protein phosphatase 2A regulatory subunit A [K03456]
ppp2r2aa (141286572): serine/threonine-protein phosphatase 2A regulatory subunit B [K04354]
ppp2r2ba (141288250): serine/threonine-protein phosphatase 2A regulatory subunit B [K04354]
141288281: serine/threonine-protein phosphatase 2A regulatory subunit B [K04354]
ppp2r2ab (141299100): serine/threonine-protein phosphatase 2A regulatory subunit B [K04354]
ppp2r2ca (141336549): serine/threonine-protein phosphatase 2A regulatory subunit B [K04354]
ppp2caa (141287893): (RefSeq) protein phosphatase 2 catalytic subunit alpha a [K04382; EC 3.1.3.16]
ppp2cab (141292432): (RefSeq) serine\/threonine-protein phosphatase 2A catalytic subunit alpha isoform [K04382; EC 3.1.3.16]
ppp2cb (141299120): (RefSeq) serine\/threonine-protein phosphatase 2A catalytic subunit beta isoform [K04382; EC 3.1.3.16]
sympk (141334679): (RefSeq) symplekin isoform X1 [K06100]
ppp1cb (141295520): (RefSeq) serine/threonine-protein phosphatase PP1-beta catalytic subunit [K06269; EC 3.1.3.16]
ppp1cab (141297788): (RefSeq) protein phosphatase 1, catalytic subunit, alpha isozyme b [K06269; EC 3.1.3.16]
141316707: serine/threonine-protein phosphatase PP1-gamma catalytic subunit B-like [K06269; EC 3.1.3.16]
141330802: serine/threonine-protein phosphatase PP1-beta catalytic subunit [K06269; EC 3.1.3.16]
ppp1cc (141334505): (RefSeq) serine/threonine-protein phosphatase PP1-gamma catalytic subunit A [K06269; EC 3.1.3.16]
141334926: serine/threonine-protein phosphatase PP1-gamma catalytic subunit A-like [K06269; EC 3.1.3.16]
ppp1caa (141335299): (RefSeq) protein phosphatase 1, catalytic subunit, alpha isozyme a [K06269; EC 3.1.3.16]
pelo (141297728): protein pelota [K06965]
smg1 (141335266): serine/threonine-protein kinase SMG1 [K08873; EC 2.7.11.1]
smg6 (141299411): protein SMG6 [K11124; EC 3.1.-.-]
ppp2r3c (141295543): serine/threonine-protein phosphatase 2A regulatory subunit B'' [K11583]
ppp2r3b (141340391): serine/threonine-protein phosphatase 2A regulatory subunit B'' [K11583]
141344535: serine/threonine-protein phosphatase 2A regulatory subunit B'' [K11583]
ppp2r5ca (141295271): serine/threonine-protein phosphatase 2A regulatory subunit B' [K11584]
ppp2r5d (141325501): serine/threonine-protein phosphatase 2A regulatory subunit B' [K11584]
ppp2r5eb (141326177): serine/threonine-protein phosphatase 2A regulatory subunit B' [K11584]
ppp2r5b (141331271): serine/threonine-protein phosphatase 2A regulatory subunit B' [K11584]
ppp2r5ea (141348648): serine/threonine-protein phosphatase 2A regulatory subunit B' [K11584]
ppp2r5a (141348675): serine/threonine-protein phosphatase 2A regulatory subunit B' [K11584]
ddx39b (141289672): ATP-dependent RNA helicase UAP56/SUB2 [K12812; EC 5.6.2.7]
acin1b (141331282): apoptotic chromatin condensation inducer in the nucleus [K12875]
acin1a (141344946): apoptotic chromatin condensation inducer in the nucleus [K12875]
141342721: RNA-binding protein 8A [K12876]
rbm8a (141342806): RNA-binding protein 8A [K12876]
magoh (141287376): protein mago nashi [K12877]
alyref (141325697): THO complex subunit 4 [K12881]
ncbp1 (141288509): nuclear cap-binding protein subunit 1 [K12882]
ncbp2 (141338756): nuclear cap-binding protein subunit 2 [K12883]
eif4a3 (141293572): ATP-dependent RNA helicase [K13025; EC 5.6.2.7]
taf15 (141285080): RNA-binding protein FUS [K13098]
fus (141334903): RNA-binding protein FUS [K13098]
pnn (141295665): pinin [K13114]
pabpc1b (141289804): polyadenylate-binding protein [K13126]
pabpc4 (141295604): polyadenylate-binding protein [K13126]
pabpc1a (141342646): polyadenylate-binding protein [K13126]
srrm1 (141295328): serine/arginine repetitive matrix protein 1 [K13171]
rngtt (141283118): mRNA-capping enzyme [K13917; EC 2.7.7.50, 3.6.1.74]
nxf1a (141288857): nuclear RNA export factor [K14284]
nxf1b (141292359): nuclear RNA export factor [K14284]
nxt2 (141288188): NTF2-related export protein 1/2 [K14285]
pym1 (141287272): partner of Y14 and mago [K14294]
casc3 (141316633): protein CASC3 [K14323]
141316822: histone deacetylase complex subunit SAP18 [K14324]
sap18 (141340664): histone deacetylase complex subunit SAP18 [K14324]
rnps1 (141343777): RNA-binding protein with serine-rich domain 1 [K14325]
141343707: regulator of nonsense transcripts 1 [K14326; EC 5.6.2.5, 5.6.2.3]
upf2 (141333447): regulator of nonsense transcripts 2 [K14327]
upf3b (141288520): regulator of nonsense transcripts 3 [K14328]
upf3a (141340944): regulator of nonsense transcripts 3 [K14328]
papolg (141326283): poly(A) polymerase [K14376; EC 2.7.7.19]
papola (141348653): poly(A) polymerase [K14376; EC 2.7.7.19]
pabpn1 (141300148): polyadenylate-binding protein 2 [K14396]
pabpn1l (141330927): polyadenylate-binding protein 2 [K14396]
nudt21 (141345807): cleavage and polyadenylation specificity factor subunit 5 [K14397]
cpsf6 (141333490): cleavage and polyadenylation specificity factor subunit 6/7 [K14398]
141333499: cleavage and polyadenylation specificity factor subunit 6/7 [K14398]
clp1 (141288806): polyribonucleotide 5'-hydroxyl-kinase [K14399; EC 2.7.1.78]
pcf11 (141292287): (RefSeq) pre-mRNA cleavage complex 2 protein Pcf11 [K14400]
cpsf1 (141289502): (RefSeq) cleavage and polyadenylation specificity factor subunit 1 [K14401]
cpsf2 (141283145): cleavage and polyadenylation specificity factor subunit 2 [K14402]
141283258: cleavage and polyadenylation specificity factor subunit 2 [K14402]
cpsf3 (141348611): (RefSeq) cleavage and polyadenylation specificity factor subunit 3 [K14403; EC 3.1.27.-]
cpsf4 (141318094): (RefSeq) cleavage and polyadenylation specificity factor subunit 4 [K14404]
fip1l1a (141283351): pre-mRNA 3'-end-processing factor FIP1 [K14405]
fip1l1b (141336560): pre-mRNA 3'-end-processing factor FIP1 [K14405]
cstf1 (141293983): cleavage stimulation factor subunit 1 [K14406]
cstf2 (141288440): cleavage stimulation factor subunit 2 [K14407]
cstf3 (141345491): cleavage stimulation factor subunit 3 [K14408]
smg7 (141343923): protein SMG7 [K14409]
msi2b (141284252): RNA-binding protein Musashi [K14411]
msi1b (141286622): RNA-binding protein Musashi [K14411]
dazap1 (141294259): RNA-binding protein Musashi [K14411]
msi2a (141298917): RNA-binding protein Musashi [K14411]
141334906: RNA-binding protein Musashi [K14411]
hbs1l (141290798): elongation factor 1 alpha-like protein [K14416]
wdr82 (141346507): COMPASS component SWD2 [K14962]
wdr33 (141344115): polyadenylation factor subunit 2 [K15542]
ssu72 (141338534): (RefSeq) RNA polymerase II subunit A C-terminal domain phosphatase SSU72 [K15544; EC 3.1.3.16]
ddx19a (141291142): ATP-dependent RNA helicase DDX19/DBP5 [K18655; EC 5.6.2.7]
ddx19b (141293567): ATP-dependent RNA helicase DDX19/DBP5 [K18655; EC 5.6.2.7]
gle1 (141287208): nucleoporin GLE1 [K18723]
141290837: TAR DNA-binding protein 43 [K23600]
tardbpa (141290844): TAR DNA-binding protein 43 [K23600]
tardbpb (141317387): TAR DNA-binding protein 43 [K23600]
